FAD biosynthesis in Alicyclobacillus tolerans

Class: Cofactor biosynthesis. Proteins placed by automatic annotation (unreviewed entries).

Sub-pathway: FAD from FMN
Step 1 of 1: FAD synthase (EC 2.7.7.2); riboflavin kinase (EC 2.7.1.26). Genes: SAMN05443507_11230 (A0A1M6RJ95)
  FMN + ATP + H(+) = FAD + diphosphate [RHEA:17237]
  riboflavin + ATP = FMN + ADP + H(+) [RHEA:14357]
